# Base excision repair - Nostoc punctiforme
KEGG pathway npu03410
Organism: Nostoc punctiforme (Prokaryotes > Bacteria > Cyanobacteriota > Nostoc)
Genes are placed on KEGG's reference pathway by orthology. The organism may not use every step.
Class: Genetic Information Processing > Replication and repair

## Genes
- Npun_F4036: endonuclease III [K10773; EC 3.2.2.-, 4.2.99.18]
- Npun_R3936: formamidopyrimidine-DNA glycosylase [K10563; EC 3.2.2.23, 4.2.99.18]
- Npun_F5227: HhH-GPD family protein [K01247; EC 3.2.2.21]
- Npun_F1825: phage SPO1 DNA polymerase-related protein [K21929; EC 3.2.2.27]
- Npun_R2707: exodeoxyribonuclease III [K01142; EC 3.1.11.2]
- Npun_F4050: single-stranded-DNA-specific exonuclease RecJ [K07462; EC 3.1.-.-]
- Npun_R4754: single-stranded-DNA-specific exonuclease RecJ [K07462; EC 3.1.-.-]
- Npun_F0173: DNA ligase, NAD-dependent [K01972; EC 6.5.1.2]
